Exchange and demand reactions in Prochlorococcus marinus str MIT 9107
Subsystem of EMBL GEMs Prochlorococcus marinus str MIT 9107, a genome-scale metabolic model of Prochlorococcus marinus str MIT 9107. It holds 68 reactions.

Boundary reactions, extracellular space, both ways: (S)-Propane-1,2-diol; H2O; Meso-2,6-Diaminoheptanedioate; H+; Bicarbonate; 2-Phosphoglycolate; Chloride; 5-Methylthio-D-ribose; Acetaldehyde; Choline; Phosphate; Ammonium; D-Alanyl-D-alanine; L-Asparagine; D-Alanine; Allantoin; AMP; Cys-Gly; D Arabinose; Fe3+; L-Lysine; Potassium; Benzoate; Calcium; 1,5-Diaminopentane; Citrate; L-Citrulline; Magnesium; Mn2+; Co2+; Zinc; Succinate; CO2; Cu2+; O2; D-Lactate; H2; Fe2+; Folate; D-Glucose 1-phosphate; Alpha-D-Galactose 1-phosphate; Reduced glutathione; D-Glucuronate; Glycerol 3-phosphate; D-Glyceraldehyde; Glycine betaine; Hydrogen sulfide; L-Histidine; D-Mannose 1-phosphate; Two linked disacharide pentapeptide murein units (uncrosslinked, middle of chain); Two disacharide linked murein units, pentapeptide crosslinked tetrapeptide (A2pm->D-ala) (middle of chain); Two disacharide linked murein units, pentapeptide corsslinked tripeptide (A2pm->A2pm) (middle of chain); Three linked disacharide pentapeptide murein units (uncrosslinked, middle of chain); Three disacharide linked murein units (pentapeptide crosslinked tetrapeptide (A2pm->D-ala) tetrapeptide corsslinked tetrapeptide (A2pm->D-ala)) (middle of chain); Undecaprenyl-diphospho-N-acetylmuramoyl-(N-acetylglucosamine)-L-ala-D-glu-meso-2,6-diaminopimeloyl-D-ala-D-ala; Undecaprenyl diphosphate; Nitrite; L-Prolinylglycine; Sulfate; Ribitol; Spermidine; Sulfur; Trehalose; Undecaprenyl phosphate.

Boundary reactions, cytosol, leaves the system: 4-Hydroxy-benzyl alcohol; 5'-deoxyribose; Heme O; Siroheme.